Galactose metabolism in Pedobacter frigiditerrae

Class: Carbohydrate metabolism. Proteins placed by automatic annotation (unreviewed entries).

Member: galactokinase (EC 2.7.1.6). Genes: galK (EZ428_13240, A0A4R0MT74)
  alpha-D-galactose + ATP = alpha-D-galactose 1-phosphate + ADP + H(+) [RHEA:13553]
Member: UDP-glucose 4-epimerase (EC 5.1.3.2). Genes: galE (EZ428_07110, A0A4R0N759)
  UDP-alpha-D-glucose = UDP-alpha-D-galactose [RHEA:22168]
